A KEGG organism pathway
Organism: Daphnia pulex (common water flea) (Eukaryotes > Animals > other Arthropods > Crustaceans)
Genes are placed on KEGG's reference pathway by orthology. The organism may not use every step.

Interactions and regulation (reference wiring, genes placed by orthology):
DAPPUDRAFT_187221 [HGS] binds DAPPUDRAFT_65881 [TSG101].
DAPPUDRAFT_92663 [PPIA] binds DAPPUDRAFT_323582 [TRPO3].
DAPPUDRAFT_323582 [TRPO3] binds DAPPUDRAFT_224649 [CPSF6_7].
DAPPUDRAFT_224649 [CPSF6_7] binds DAPPUDRAFT_323582 [TRPO3].
DAPPUDRAFT_323582 [TRPO3] binds DAPPUDRAFT_92663 [PPIA].
DAPPUDRAFT_305970 [RAN] binds DAPPUDRAFT_253003 [XPO1]/DAPPUDRAFT_327633 [XPO1].
DAPPUDRAFT_215456 [CDK9]/DAPPUDRAFT_52273 [CDK9] phosphorylates DAPPUDRAFT_304407 [WHSC2] group (DAPPUDRAFT_304407 [WHSC2], DAPPUDRAFT_206529 [COBRA1], DAPPUDRAFT_313834 [TH1L], DAPPUDRAFT_301427 [RDBP]) and DAPPUDRAFT_308814 [SUPT4H1]/DAPPUDRAFT_303545 [SUPT5H].

Genes:
DAPPUDRAFT_328899: hypothetical protein [K18739]
DAPPUDRAFT_116084: hypothetical protein [K25057]
DAPPUDRAFT_191361: hypothetical protein [K09578; EC 5.2.1.8]
DAPPUDRAFT_92663: hypothetical protein [K03767; EC 5.2.1.8]
DAPPUDRAFT_224649: hypothetical protein [K14398]
DAPPUDRAFT_323582: hypothetical protein [K15436]
DAPPUDRAFT_304059: hypothetical protein [K12172; EC 2.3.2.-]
DAPPUDRAFT_64953: hypothetical protein [K04498; EC 2.3.1.48]
DAPPUDRAFT_307456: hypothetical protein [K06062; EC 2.3.1.48]
DAPPUDRAFT_215456: hypothetical protein [K02211; EC 2.7.11.22, 2.7.11.23]
DAPPUDRAFT_52273: hypothetical protein [K02211; EC 2.7.11.22, 2.7.11.23]
DAPPUDRAFT_58979: cyclin T-like protein [K15188]
DAPPUDRAFT_307477: hypothetical protein [K15187]
DAPPUDRAFT_304407: hypothetical protein [K15179]
DAPPUDRAFT_206529: hypothetical protein [K15180]
DAPPUDRAFT_313834: hypothetical protein [K15181]
DAPPUDRAFT_301427: hypothetical protein [K15182]
DAPPUDRAFT_308814: hypothetical protein [K15171]
DAPPUDRAFT_303545: hypothetical protein [K15172]
DAPPUDRAFT_253003: hypothetical protein [K14290]
DAPPUDRAFT_327633: hypothetical protein [K14290]
DAPPUDRAFT_305970: hypothetical protein [K07936]
DAPPUDRAFT_126713: hypothetical protein [K01349; EC 3.4.21.75]
DAPPUDRAFT_306271: hypothetical protein [K01349; EC 3.4.21.75]
DAPPUDRAFT_40867: hypothetical protein [K25655]
DAPPUDRAFT_187221: hypothetical protein [K12182]
DAPPUDRAFT_65881: hypothetical protein [K12183]
DAPPUDRAFT_213835: hypothetical protein [K12195]
DAPPUDRAFT_62579: hypothetical protein [K12194]
DAPPUDRAFT_127356: hypothetical protein [K12200]
DAPPUDRAFT_209675: hypothetical protein [K12196]

This pathway is Viral life cycle - HIV-1 - Daphnia pulex (common water flea).
KEGG pathway dpx03250
Class: Genetic Information Processing > Information processing in viruses
